Exchange and demand reactions in Pseudomonas alloputida
Subsystem of 1940621.7 (emmamglass/ProbioticsAndWomensHealth), a genome-scale metabolic model of Pseudomonas alloputida. It holds 42 reactions.

Boundary reactions, extracellular, both ways: Cl-; BIOT; L-Leucine; L-Tryptophan; L-Tyrosine; Mn2+; Choline; L-Methionine; Nitrate; PAN; Ca2+; K+; Folate; Thiamin; Fe2+; Co2+; Na+; L-Phenylalanine; Nitrite; Oxaloacetate; Riboflavin; Phosphate; Mg; H+; H2O; L-Alanine; L-Arginine; L-Asparagine; L-Aspartate; L-Cysteine; L-Glutamine; L-Glutamate; Glycine; L-Histidine; L-Isoleucine; L-Lysine; L-Proline; L-Serine; L-Threonine; L-Valine; D-Glucose.
Boundary reactions, cytosol, leaves the system: Biomass.